5-phospho-alpha-D-ribose 1-diphosphate biosynthesis in Brevundimonas subvibrioides ATCC 15264

Class: Metabolic intermediate biosynthesis. Proteins placed by automatic annotation (unreviewed entries).

Sub-pathway: 5-phospho-alpha-D-ribose 1-diphosphate from D-ribose 5-phosphate (route I)
Step 1 of 1: ribose-phosphate diphosphokinase (EC 2.7.6.1). Genes: prs (Bresu_2663, D9QM44)
  D-ribose 5-phosphate + ATP = 5-phospho-alpha-D-ribose 1-diphosphate + AMP + H(+) [RHEA:15609]
